MapMan bin: DNA damage response > homologous recombination repair (HR) > Smc5-Smc6 complex
Species: Avicennia marina
Database: MapMan bin assignment (PLAZA 5.0)
Identifier: 14.3.6
Parent bin: DNA damage response > homologous recombination repair (HR)
Child terms with annotated genes: DNA damage response > homologous recombination repair (HR) > Smc5-Smc6 complex > NSE2-SMC5-SMC6 subcomplex (3); DNA damage response > homologous recombination repair (HR) > Smc5-Smc6 complex > NSE1-NSE3-NSE4 subcomplex (4); DNA damage response > homologous recombination repair (HR) > Smc5-Smc6 complex > NSE5-NSE6 subcomplex (2)

DNA damage response > homologous recombination repair (HR) > Smc5-Smc6 complex > NSE2-SMC5-SMC6 subcomplex (3):
MSTRG.15242, MSTRG.17010, MSTRG.8830

DNA damage response > homologous recombination repair (HR) > Smc5-Smc6 complex > NSE1-NSE3-NSE4 subcomplex (4):
MSTRG.17554 MSTRG.17563 MSTRG.19901 MSTRG.28166

DNA damage response > homologous recombination repair (HR) > Smc5-Smc6 complex > NSE5-NSE6 subcomplex (2):
- MSTRG.15834
- MSTRG.21091
